Protoheme biosynthesis in Leishmania braziliensis

Class: Porphyrin-containing compound metabolism. Proteins placed by automatic annotation (unreviewed entries).

Other members. Genes: LBRM_17_1610 (A4H9A4)
